AMP biosynthesis via de novo pathway in Pseudarthrobacter enclensis

Class: Purine metabolism. Proteins placed by automatic annotation (unreviewed entries).

Sub-pathway: AMP from IMP
Step 1 of 2: adenylosuccinate synthase (EC 6.3.4.4). Genes: purA (AS031_14900, A0A0V8IH24)
  IMP + L-aspartate + GTP = N(6)-(1,2-dicarboxyethyl)-AMP + GDP + phosphate + 2 H(+) [RHEA:15753]
Step 2 of 2: adenylosuccinate lyase (EC 4.3.2.2). Genes: AS031_16740 (A0A0V8I7H4)
  (2S)-2-[5-amino-1-(5-phospho-beta-D-ribosyl)imidazole-4-carboxamido]succinate = 5-amino-1-(5-phospho-beta-D-ribosyl)imidazole-4-carboxamide + fumarate [RHEA:23920]
  N(6)-(1,2-dicarboxyethyl)-AMP = fumarate + AMP [RHEA:16853]
